Organism: Teichococcus aestuarii. Proteins placed by automatic annotation (unreviewed entries).

Sub-pathway: pyridoxine 5'-phosphate from D-erythrose 4-phosphate
Step 4 of 5: 4-hydroxythreonine-4-phosphate dehydrogenase (EC 1.1.1.262). Genes: pdxA (CR165_12200, A0A2U1V3L5)
  4-(phosphooxy)-L-threonine + NAD(+) = 3-amino-2-oxopropyl phosphate + CO2 + NADH [RHEA:32275]
Step 5 of 5: pyridoxine 5'-phosphate synthase (EC 2.6.99.2). Genes: pdxJ (CR165_12195, A0A2U1V3U9)
  3-amino-2-oxopropyl phosphate + 1-deoxy-D-xylulose 5-phosphate = pyridoxine 5'-phosphate + phosphate + 2 H2O + H(+) [RHEA:15265]

Pathway: pyridoxine 5'-phosphate biosynthesis (cofactor biosynthesis) in Teichococcus aestuarii.
